Organism: Sphingomonas lutea. Proteins placed by automatic annotation (unreviewed entries).

Member: tRNA (guanine(46)-N(7))-methyltransferase (EC 2.1.1.33). Genes: trmB (H9L13_10765, A0A7G9SGX4)
  guanosine(46) in tRNA + S-adenosyl-L-methionine = N(7)-methylguanosine(46) in tRNA + S-adenosyl-L-homocysteine [RHEA:42708]

Pathway: N(7)-methylguanine-tRNA biosynthesis (trna modification) in Sphingomonas lutea.
